Coenzyme A biosynthesis in Abyssicoccus albus

Class: Cofactor biosynthesis. Proteins placed by automatic annotation (unreviewed entries).

Sub-pathway: CoA from (R)-pantothenate
Step 3 of 5: phosphopantothenoylcysteine decarboxylase (EC 4.1.1.36); phosphopantothenate--cysteine ligase (CTP) (EC 6.3.2.5). Genes: coaBC (EDD62_0452, A0A3N5BJI0)
  N-[(R)-4-phosphopantothenoyl]-L-cysteine + H(+) = (R)-4'-phosphopantetheine + CO2 [RHEA:16793]
  (R)-4'-phosphopantothenate + L-cysteine + CTP = N-[(R)-4-phosphopantothenoyl]-L-cysteine + CMP + diphosphate + H(+) [RHEA:19397]
Step 4 of 5: pantetheine-phosphate adenylyltransferase (EC 2.7.7.3). Genes: coaD (EDD62_0416, A0A3N5CJ86)
  (R)-4'-phosphopantetheine + ATP + H(+) = 3'-dephospho-CoA + diphosphate [RHEA:19801]
Step 5 of 5: dephospho-CoA kinase (EC 2.7.1.24). Genes: coaE (EDD62_0362, A0A1Q1G2B4)
  3'-dephospho-CoA + ATP = ADP + CoA + H(+) [RHEA:18245]
